Comamonas aquatica NY8661

Carbohydrate-active enzymes of this genome, by CAZy family (locus or protein name [GenBank protein]).
Taxonomy ID: 225991
Lineage: cellular organisms; Bacteria; Pseudomonadati; Pseudomonadota; Betaproteobacteria; Burkholderiales; Comamonadaceae; Comamonas
Glycoside Hydrolases (GH) in 11 proteins; GlycosylTransferases (GT) in 15 proteins; Carbohydrate Esterases (CE) in 2 proteins; Carbohydrate-Binding Modules (CBM) in 4 proteins

GH3
  M2J84_03955 (NagZ) [WBM42822.1]
GH23
  M2J84_09775 [WBM40480.1]
  M2J84_16250 [WBM41615.1]
  M2J84_06105 [WBM43205.1]
  M2J84_02760 [WBM42595.1]
  M2J84_04805 [WBM42976.1]
GH23+CBM50
  M2J84_12750 [WBM40995.1]
GH73
  M2J84_01585 (FlgJ) [WBM42394.1]
GH102
  M2J84_18525 [WBM42028.1]
GH103
  M2J84_13400 (MltB) [WBM41110.1]
GHnc
  M2J84_11440 (MltG) [WBM40764.1]
GT2
  M2J84_00765 [WBM42242.1]
  M2J84_00770 [WBM42243.1]
  M2J84_16105 [WBM41589.1]
GT4
  M2J84_16100 [WBM41588.1]
GT19
  M2J84_06220 (LpxB) [WBM43222.1]
GT28
  M2J84_03665 (MurG) [WBM42764.1]
GT30
  M2J84_10925 [WBM40679.1]
GT51
  M2J84_14615 [WBM43955.1]
  M2J84_15730 (PbpC) [WBM43967.1]
  M2J84_03720 (MtgA) [WBM42775.1]
  M2J84_02300 [WBM42509.1]
GT104
  M2J84_12315 (EarP) [WBM40922.1]
GT119
  M2J84_03745 (RodA) [WBM42780.1]
  M2J84_03660 (FtsW) [WBM42763.1]
GT121
  M2J84_00775 [WBM42244.1]
CE4
  M2J84_13945 (PuuE) [WBM41204.1]
CE11
  M2J84_03695 (LpxC) [WBM42770.1]
CBM50
  M2J84_18485 [WBM42021.1]
  M2J84_13155 [WBM41063.1]
  M2J84_16180 (LysM) [WBM41603.1]